MapMan bin: Multi-process regulation > phosphatidylinositol and inositol phosphate system
Species: Capsicum annuum
Database: MapMan bin assignment (PLAZA 5.0)
Identifier: 27.5
Parent bin: Multi-process regulation
Child terms with annotated genes: Multi-process regulation > phosphatidylinositol and inositol phosphate system > biosynthesis (51); Multi-process regulation > phosphatidylinositol and inositol phosphate system > degradation (27)

Multi-process regulation > phosphatidylinositol and inositol phosphate system > biosynthesis (51):
CAN.G1334.4 CAN.G1045.35 CAN.G73.8 CAN.G566.47 CAN.G74.5 CAN.G790.62 CAN.G128.69 CAN.G680.10 CAN.G1905.4 CAN.G141.19 CAN.G2.40 CAN.G652.7 CAN.G711.1 CAN.G1577.24 CAN.G1131.25 CAN.G960.56 CAN.G383.5 CAN.G416.51 CAN.G1008.39 CAN.G959.18 CAN.G228.2 CAN.G1804.16 CAN.G662.1 CAN.G840.4 CAN.G878.2
CAN.G3126.1 CAN.G1415.30 CAN.G501.8 CAN.G676.44 CAN.G607.8 CAN.G1073.6 CAN.G65.128 CAN.G199.48 CAN.G1522.3 CAN.G699.1 CAN.G940.12 CAN.G1038.15 CAN.G1045.36 CAN.G47.2 CAN.G710.1 CAN.G61.36 CAN.G611.4 CAN.G571.9 CAN.G1020.1 CAN.G732.23 CAN.G12.29 CAN.G1459.11 CAN.G206.106 CAN.G968.4 CAN.G406.6
CAN.G298.35

Multi-process regulation > phosphatidylinositol and inositol phosphate system > degradation (27):
CAN.G1004.1, CAN.G101.28, CAN.G101.29, CAN.G101.30, CAN.G102.3, CAN.G1155.30, CAN.G1156.49, CAN.G1190.30, CAN.G1213.2, CAN.G1231.19, CAN.G1238.2, CAN.G1263.21, CAN.G1318.3, CAN.G135.58, CAN.G17.5, CAN.G228.5, CAN.G301.1, CAN.G328.14, CAN.G370.18, CAN.G394.133, CAN.G503.11, CAN.G519.8, CAN.G696.22, CAN.G790.68, CAN.G8.36,
CAN.G823.2, CAN.G823.3
